A KEGG organism pathway
Organism: Bacteroides helcogenes (Prokaryotes > Bacteria > Bacteroidota > Bacteroides)
Projected from a reference pathway through KEGG orthologs, so not all of it need apply to this organism.

## Reactions
- 1-Acyl-sn-glycerol 3-phosphate => Phosphatidate. Phosphatidate + CoA <=> 1-Acyl-sn-glycerol 3-phosphate + Acyl-CoA (R02241, EC 2.3.1.51). Catalysed by 1-acyl-sn-glycerol-3-phosphate acyltransferase: Bache_2932.
- 1,2-Diacyl-sn-glycerol => Phosphatidate. ATP + 1,2-Diacyl-sn-glycerol <=> ADP + Phosphatidate (R02240, EC 2.7.1.107). Catalysed by diacylglycerol kinase (ATP): Bache_2187.
- Digalactosyl-diacylglycerol => 1,2-Diacyl-3-beta-D-galactosyl-sn-glycerol. Digalactosyl-diacylglycerol + H2O <=> 1,2-Diacyl-3-beta-D-galactosyl-sn-glycerol + D-Galactose (R04470, EC 3.2.1.22). Catalysed by alpha-galactosidase: Bache_2698.

This pathway is Glycerolipid metabolism - Bacteroides helcogenes.
KEGG pathway bhl00561
Class: Metabolism > Lipid metabolism
